(R)-pantothenate biosynthesis in Oceanobacillus sojae

Class: Cofactor biosynthesis. Proteins placed by automatic annotation (unreviewed entries).

Sub-pathway: (R)-pantoate from 3-methyl-2-oxobutanoate
Step 1 of 2: 3-methyl-2-oxobutanoate hydroxymethyltransferase (EC 2.1.2.11). Genes: panB (OSO01_36820, A0A511ZNB4)
  (6R)-5,10-methylene-5,6,7,8-tetrahydrofolate + 3-methyl-2-oxobutanoate + H2O = 2-dehydropantoate + (6S)-5,6,7,8-tetrahydrofolate [RHEA:11824]
Step 2 of 2: 2-dehydropantoate 2-reductase (EC 1.1.1.169). Genes: OSO01_36810 (A0A511ZNB2)
  (R)-pantoate + NADP(+) = 2-dehydropantoate + NADPH + H(+) [RHEA:16233]

Sub-pathway: beta-alanine from L-aspartate
Step 1 of 1: aspartate 1-decarboxylase (EC 4.1.1.11). Genes: panD (OSO01_36840, A0A511ZND1)
  L-aspartate + H(+) = beta-alanine + CO2 [RHEA:19497]

Sub-pathway: (R)-pantothenate from (R)-pantoate and beta-alanine
Step 1 of 1: pantoate--beta-alanine ligase (AMP-forming) (EC 6.3.2.1). Genes: panC (OSO01_36830, A0A511ZNB8)
  (R)-pantoate + beta-alanine + ATP = (R)-pantothenate + AMP + diphosphate + H(+) [RHEA:10912]
